# WASF2
Organism: Homo sapiens

Predicted complexes listed under this subunit:
NHSL3, BAIAP2, WASF2 [hu.MAP]